One subsystem of Path2Models BMID000000142417, a genome-scale metabolic model of Eremothecium cymbalariae (strain CBS 270.75 / DBVPG 7215 / KCTC 17166 / NRRL Y-17582): 13 reactions and 14 genes.
The model assigns no subsystems; reactions are grouped by the KEGG pathway of their KEGG reaction, so a group may be only a fragment of its pathway. Arrows are two-way because the pipeline did not curate directions.

reaction | equation | compartment | EC | gene rule | PMID
isocitrate hydro-lyase (cis-aconitate-forming) | H2O + cis-aconitate(3-) ⇌ isocitrate(3-) | intracellular | 4.2.1.3 | ACO2 [Ecym_8142] or ACO1 [Ecym_8368] | -
isocitrate glyoxylate-lyase (succinate-forming) | isocitrate(3-) ⇌ succinate(2-) + glyoxylate | intracellular | 4.1.3.1 | ICL1 [Ecym_4328] | -
acetyl-CoA:glyoxylate C-acetyltransferase (thioester-hydrolysing, carboxymethyl-forming) | H2O + acetyl-CoA(4-) + glyoxylate ⇌ H(+) + CoA + (S)-malate | intracellular | 2.3.3.9, 4.1.3.2 | MLS1 [Ecym_5429] | -
(S)-malate:NAD+ oxidoreductase | H(+) + NADH(2-) + oxaloacetate ⇌ NAD(+) + (S)-malate | intracellular | 1.1.1.299, 1.1.1.37, 1.1.1.38 | MDH2 [Ecym_2046] or MDH1 [Ecym_3407] | -
L-Serine:glyoxylate aminotransferase | L-serine + glyoxylate ⇌ glycine + 3-hydroxypyruvate | intracellular | 2.6.1.45 | SHM2 [Ecym_1505] or SHM1 [Ecym_6310] | -
5,10-Methylenetetrahydrofolate:glycine hydroxymethyltransferase | (6R)-5,10-methylenetetrahydrofolate + H2O + glycine ⇌ L-serine + (6S)-5,6,7,8-tetrahydrofolate | intracellular | 2.1.2.1 | SHM2 [Ecym_1505] or SHM1 [Ecym_6310] | -
citrate hydro-lyase (cis-aconitate-forming) | H2O + cis-aconitate(3-) ⇌ citrate | intracellular | 4.2.1.3, 4.2.1.4 | ACO2 [Ecym_8142] or ACO1 [Ecym_8368] | -
acetyl-CoA:oxaloacetate C-acetyltransferase (thioester-hydrolysing) | H2O + acetyl-CoA(4-) + oxaloacetate ⇌ H(+) + CoA + citrate | intracellular | 2.3.3.1, 2.3.3.3, 4.1.3.7 | CIT2 [Ecym_1280] | -
Acetyl-CoA:acetyl-CoA C-acetyltransferase | CoA + acetoacetyl-CoA(4-) ⇌ 2 acetyl-CoA(4-) | intracellular | 2.3.1.16, 2.3.1.9 | ERG10 [Ecym_6042] | -
L-Glutamate:ammonia ligase (ADP-forming) | H(+) + L-glutamine zwitterion + ADP + phosphate ⇌ NH4(+) + ATP + L-glutamate | intracellular | 6.3.1.2 | GLN1 [Ecym_4661] | -
ATP:(R)-glycerate 3-phosphotransferase | H(+) + 3-phospho-D-glycerate + ADP ⇌ D-glycerate + ATP | intracellular | 2.7.1.31 | TDA10 [Ecym_7380] | -
D-Ribulose 1,5-bisphosphate oxygenase | 2 H(+) + 3-phospho-D-glycerate + 2-phosphonatoglycolate(3-) ⇌ D-ribulose 1,5-bisphosphate(4-) + dioxygen | intracellular | 4.1.1.-, 4.1.1.39 | Ecym_5600 | -
hydrogen-peroxide:hydrogen-peroxide oxidoreductase | 2 H2O + dioxygen ⇌ 2 hydrogen peroxide | intracellular | 1.11.1.21, 1.11.1.6 | CTA1 [Ecym_2547] | -

Genes: ACO2, ACO1, CIT2, MDH2, MDH1, ERG10, GLN1, TDA10, SHM2, SHM1, MLS1, ICL1, CTA1, Ecym_5600

Subsystem: Glyoxylate and dicarboxylate metabolism